Ubiquinone biosynthesis in Metapseudomonas resinovorans NBRC 106553

Class: Cofactor biosynthesis. Proteins placed by automatic annotation (unreviewed entries).

Member: chorismate lyase (EC 4.1.3.40). Genes: ubiC (PCA10_55530, S6AQ26)
  chorismate = 4-hydroxybenzoate + pyruvate [RHEA:16505]
Member: 4-hydroxybenzoate polyprenyltransferase (EC 2.5.1.39). Genes: ubiA (PCA10_55540, S6B248)
  all-trans-octaprenyl diphosphate + 4-hydroxybenzoate = 4-hydroxy-3-(all-trans-octaprenyl)benzoate + diphosphate [RHEA:27782]
Member: 2-methoxy-6-polyprenyl-1,4-benzoquinol methylase (EC 2.1.1.201); demethylmenaquinone methyltransferase (EC 2.1.1.163). Genes: ubiE (PCA10_52840, S6B1F0)
  a 2-methoxy-6-(all-trans-polyprenyl)benzene-1,4-diol + S-adenosyl-L-methionine = a 5-methoxy-2-methyl-3-(all-trans-polyprenyl)benzene-1,4-diol + S-adenosyl-L-homocysteine + H(+) [RHEA:28286]
  a 2-demethylmenaquinol + S-adenosyl-L-methionine = a menaquinol + S-adenosyl-L-homocysteine + H(+) [RHEA:42640]
Member: 4-hydroxy-3-polyprenylbenzoate decarboxylase (EC 4.1.1.98). Genes: ubiD (PCA10_54530, S6APV3)
  a 4-hydroxy-3-(all-trans-polyprenyl)benzoate + H(+) = a 2-(all-trans-polyprenyl)phenol + CO2 [RHEA:41680]
Member: 3-demethylubiquinol 3-O-methyltransferase (EC 2.1.1.64); 2-polyprenyl-6-hydroxyphenol methylase (EC 2.1.1.222). Genes: ubiG (PCA10_39220, S6BKB3)
  a 3-demethylubiquinol + S-adenosyl-L-methionine = a ubiquinol + S-adenosyl-L-homocysteine + H(+) [RHEA:44380]
  a 3-(all-trans-polyprenyl)benzene-1,2-diol + S-adenosyl-L-methionine = a 2-methoxy-6-(all-trans-polyprenyl)phenol + S-adenosyl-L-homocysteine + H(+) [RHEA:31411]
Member: 3-demethoxyubiquinol 3-hydroxylase (EC 1.14.99.60). Genes: coq7 (PCA10_05620, S6BB49)
  a 5-methoxy-2-methyl-3-(all-trans-polyprenyl)benzene-1,4-diol + AH2 + O2 = a 3-demethylubiquinol + A + H2O [RHEA:50908]
Other members. Genes: ubiJ (PCA10_52850, S6AJR6), ubiF (PCA10_54400, S6AK22), ubiB (PCA10_52860, S6AX98), ubiH (PCA10_54410, S6AXI5), ubiK (PCA10_54970, S6BQC2)
